Fatty acid biosynthesis in Zobellia amurskyensis

Class: Lipid metabolism. Proteins placed by automatic annotation (unreviewed entries).

Member: beta-ketoacyl-[acyl-carrier-protein] synthase III (EC 2.3.1.180). Genes: fabH (D9O36_17805, A0A7X2ZWN2), fabH (D9O36_19485, A0A7X2ZX61)
  malonyl-[ACP] + acetyl-CoA + H(+) = 3-oxobutanoyl-[ACP] + CO2 + CoA [RHEA:12080]
Member: 3-oxoacyl-[acyl-carrier-protein] reductase (EC 1.1.1.100). Genes: fabG (D9O36_18840, A0A7X2ZWX9)
  a (3R)-hydroxyacyl-[ACP] + NADP(+) = a 3-oxoacyl-[ACP] + NADPH + H(+) [RHEA:17397]
Member: beta-ketoacyl-[acyl-carrier-protein] synthase I (EC 2.3.1.41); beta-ketoacyl-[acyl-carrier-protein] synthase II (EC 2.3.1.179). Genes: fabF (D9O36_17875, A0A7X2ZWI9)
  a fatty acyl-[ACP] + malonyl-[ACP] + H(+) = a 3-oxoacyl-[ACP] + holo-[ACP] + CO2 [RHEA:22836]
  (9Z)-hexadecenoyl-[ACP] + malonyl-[ACP] + H(+) = 3-oxo-(11Z)-octadecenoyl-[ACP] + holo-[ACP] + CO2 [RHEA:55040]
Other members. Genes: D9O36_08625 (A0A7X2ZT36), accB (D9O36_17810, A0A7X2ZWI1), acpP (D9O36_17880, A0A7X2ZWP3), acpP (D9O36_05790, A0A7X3D172)
